L-kynurenine degradation in Paenarthrobacter aurescens TC1

Class: Amino-acid degradation. Proteins placed by automatic annotation (unreviewed entries).

Sub-pathway: L-alanine and anthranilate from L-kynurenine
Step 1 of 1: kynureninase (EC 3.7.1.3). Genes: AAur_2057 (A1R6D9)
  L-kynurenine + H2O = anthranilate + L-alanine + H(+) [RHEA:16813]
  3-hydroxy-L-kynurenine + H2O = 3-hydroxyanthranilate + L-alanine + H(+) [RHEA:25143]
